# Photosynthesis > photophosphorylation > cyclic electron flow > PGR5-PGRL1 complex

Organism: Beta vulgaris subsp. vulgaris
Source: MapMan bin assignment (MapMan store resource 534)

Photosynthesis > photophosphorylation > cyclic electron flow > PGR5-PGRL1 complex > component PGR5 (1):
- bv3_048340_odem

Photosynthesis > photophosphorylation > cyclic electron flow > PGR5-PGRL1 complex > component PGRL1 (1):
bv5_101470_qztq

Identifier: 1.1.6.1
Parent bin: Photosynthesis > photophosphorylation > cyclic electron flow
Child terms with annotated genes: Photosynthesis > photophosphorylation > cyclic electron flow > PGR5-PGRL1 complex > component PGR5 (1); Photosynthesis > photophosphorylation > cyclic electron flow > PGR5-PGRL1 complex > component PGRL1 (1)
